# Protein homeostasis > protein quality control > smallHsp holdase chaperone activities > class-C-I protein

Organism: Helianthus annuus
Source: MapMan bin assignment (PLAZA 5.0)

Genes assigned to this bin (15):
HanXRQChr07g0201911, HanXRQChr01g0010931, HanXRQChr17g0568261, HanXRQChr14g0458921, HanXRQChr12g0379591, HanXRQChr01g0010841, HanXRQChr06g0178681, HanXRQChr01g0010881, HanXRQChr01g0010461, HanXRQChr04g0105211, HanXRQChr01g0010951, HanXRQChr01g0010941, HanXRQChr14g0458951, HanXRQChr12g0379581, HanXRQChr06g0178651

Identifier: 19.1.8.1
Parent bin: Protein homeostasis > protein quality control > smallHsp holdase chaperone activities
